Bacillus spizizenii TU-B-10
===========================

Carbohydrate-active enzymes of this genome, by CAZy family (locus or protein name [GenBank protein]).
Taxonomy ID: 1052585
Lineage: cellular organisms; Bacteria; Bacillati; Bacillota; Bacilli; Caryophanales; Bacillaceae; Bacillus; Bacillus subtilis group; Bacillus spizizenii
Glycoside Hydrolases (GH) in 53 proteins; GlycosylTransferases (GT) in 46 proteins; Polysaccharide Lyases (PL) in 7 proteins; Carbohydrate Esterases (CE) in 12 proteins; Auxiliary Activitys (AA) in 1 proteins; Carbohydrate-Binding Modules (CBM) in 21 proteins

GH1
  GYO_4333 [AEP88892.1]
  GYO_4418 [AEP88975.1]
  GYO_0842 [AEP85534.1]
  GYO_0554 [AEP85262.1]
  GYO_2885 [AEP87493.1]
  GYO_4314 [AEP88873.1]
GH3
  GYO_0358 [AEP85082.1]
GH4
  GYO_3279 [AEP87881.1]
  GYO_1086 [AEP85762.1]
  GYO_4257 [AEP88816.1]
  GYO_0973 [AEP85655.1]
GH5+CBM3
  GYO_2183 [AEP86815.1]
GH11
  GYO_2275 [AEP86901.1]
  GYO_2116 [AEP86749.1]
GH13
  GYO_3790 [AEP88362.1]
  GYO_0486 [AEP85201.1]
  GYO_3415 [AEP87993.1]
  GYO_1046 (fragment) [AEP85724.1]
GH13+CBM26
  GYO_0508 [AEP85220.1]
GH16
  GYO_2279 [AEP86905.1]
GH18
  GYO_1708 [AEP86350.1]
  GYO_3731 + GYO_3728 [AEP88303.1]
GH19
  GYO_0417 (fragment) [AEP85134.1]
GH23
  GYO_1462 [AEP86114.1]
  GYO_2312 [AEP86935.1]
GH26
  GYO_0846 [AEP85538.1]
GH32
  GYO_4194 [AEP88757.1]
  GYO_3781 [AEP88354.1]
GH32+CBM66
  GYO_2937 [AEP87543.1]
GH42
  GYO_0968 [AEP85650.1]
  GYO_3745 [AEP88320.1]
GH43
  GYO_3132 [AEP87735.1]
  GYO_4339 [AEP88897.1]
GH43+CBM91
  GYO_2112 [AEP86745.1]
GH46
  GYO_2921 [AEP87528.1]
GH51
  GYO_3122 [AEP87725.1]
  GYO_3098 [AEP87701.1]
GH53
  GYO_3744 [AEP88319.1]
GH65
  GYO_3791 [AEP88363.1]
GH68
  GYO_3780 [AEP88353.1]
GH73
  GYO_3390 [AEP87969.1]
  GYO_3937 (LytD) [AEP88508.1]
GH105
  GYO_0960 [AEP85642.1]
  GYO_3260 [AEP87862.1]
GH126
  GYO_0645 [AEP85352.1]
GH146
  GYO_3973 [AEP88543.1]
GH171
  GYO_0357 [AEP85081.1]
GHnc
  GYO_0239 [AEP84980.1]
  GYO_1583 [AEP86229.1]
GT1
  GYO_1529 [AEP86175.1]
  GYO_0830 [AEP85522.1]
  GYO_2344 [AEP86965.1]
GT2
  GYO_3764 (YveR) [AEP88337.1]
  GYO_4178 (SpsA) [AEP88743.1]
  GYO_1663 [AEP86308.1]
  GYO_1607 [AEP86253.1]
  GYO_3907 [AEP88478.1]
  GYO_3914 [AEP88485.1]
  GYO_3767 (YveO) [AEP88340.1]
  GYO_3762 [AEP88335.1]
  GYO_1128 [AEP85803.1]
  GYO_2385 (CgeD) [AEP87006.1]
  GYO_0648 [AEP85355.1]
  GYO_4187 [AEP88751.1]
  GYO_1636 [AEP86282.1]
  GYO_3920 [AEP88491.1]
  GYO_3927 [AEP88498.1]
GT4
  GYO_3346 (CotsA) [AEP87948.1]
  GYO_3911 [AEP88482.1]
  GYO_3766 (YveP) [AEP88339.1]
  GYO_2473 [AEP87094.1]
  GYO_3921 [AEP88492.1]
  GYO_3768 (YveN) [AEP88341.1]
  GYO_2756 [AEP87367.1]
  GYO_3343 [AEP87945.1]
  GYO_3906 [AEP88477.1]
GT5
  GYO_3350 [AEP87952.1]
GT8
  GYO_4240 [AEP88800.1]
GT26
  GYO_3930 (TarA) [AEP88501.1]
GT28
  GYO_2415 [AEP87036.1]
  GYO_1868 (MurG) [AEP86507.1]
  GYO_1659 [AEP86304.1]
GT35
  GYO_3349 (GlgP) [AEP87951.1]
GT51
  GYO_1306 [AEP85962.1]
  GYO_3438 [AEP88016.1]
  GYO_4135 [AEP88704.1]
  GYO_2458 [AEP87079.1]
GT119
  GYO_4203 [AEP88766.1]
  GYO_1867 (SpovE) [AEP86506.1]
  GYO_2602 [AEP87215.1]
  GYO_1827 [AEP86466.1]
  GYO_2603 (MrdB) [AEP87216.1]
GT122
  GYO_3765 (YveQ) [AEP88338.1]
GTnc
  GYO_0991 (YfnF) [AEP85673.1]
  GYO_0993 (YfnD) (possible fragment) [AEP85674.1]
PL1
  GYO_1020 [AEP85699.1]
  GYO_2245 [AEP86874.1]
PL3
  GYO_3832 (fragment) [AEP88404.1]
PL9
  GYO_4010 [AEP88580.1]
PL11
  GYO_0965 [AEP85647.1]
  GYO_0966 [AEP85648.1]
PL26
  GYO_0969 [AEP85651.1]
CE4
  GYO_0184 (PdaB) [AEP84929.1]
  GYO_0765 [AEP85462.1]
  GYO_2026 (YlxY) [AEP86660.1]
  GYO_1064 (PdaA) [AEP85742.1]
  GYO_1257 [AEP85913.1]
  GYO_1515 [AEP86163.1]
CE7
  GYO_0523 [AEP85235.1]
CE9
  GYO_3838 (NagA) [AEP88410.1]
CE12
  GYO_4322 [AEP88881.1]
  GYO_0962 [AEP85644.1]
  GYO_0967 [AEP85649.1]
CE14
  GYO_2474 [AEP87095.1]
AA10
  GYO_2271 [AEP86897.1]
CBM34+GH13
  GYO_3796 [AEP88368.1]
CBM48+GH13
  GYO_3353 (GlgB) [AEP87955.1]
CBM50
  GYO_3024 (SafA) [AEP87628.1]
  GYO_1597 [AEP86243.1]
  GYO_1707 [AEP86349.1]
  GYO_1556 [AEP86202.1]
  GYO_0240 [AEP84981.1]
  GYO_0252 [AEP84993.1]
  GYO_1584 [AEP86230.1]
CBM50+CBM50
  GYO_2325 [AEP86946.1]
CBM50+CBM50+CBM50
  GYO_1230 [AEP85886.1]
CBM50+CBM50+CBM50+CBM50
  GYO_2343 [AEP86964.1]
CBM50+CBM50+CBM50+CBM50+CBM50
  GYO_1225 [AEP85882.1]
CBM50+CBM50+GH18
  GYO_0829 (YdhD) [AEP85521.1]
CBM63
  GYO_2243 [AEP86872.1]
CBM68+CBM48+GH13
  GYO_3241 (PulA) [AEP87843.1]